Clusters of the STRING functional association network
Organism: Vigna angularis

Mixed, incl. Protein MIZU-KUSSEI 1-like, plant, and Plant peroxidase: A0A0L9TTV6, A0A0L9TZU5, A0A0L9U236, A0A0L9UB02, A0A0L9UTC8, A0A0L9VNL0
Mostly uncharacterized, incl. Transcription factor MYC1-like, bHLH domain, and Protein of unknown function DUF1639: A0A0L9TN61, A0A0L9TPK9, A0A0L9TRS4, A0A0L9U1N0, A0A0L9U7X0, A0A0L9U9A5, A0A0L9UBK6, A0A0L9UF87, A0A0L9UNP4, A0A0L9UY83, A0A0L9V3R8, A0A0L9VE43, A0A0L9VPR3
Mixed, incl. Protein of unknown function DUF1639, and AIR12, DOMON domain: A0A0L9TPK9, A0A0L9TRS4, A0A0L9U7X0, A0A0L9U9A5, A0A0L9UBK6, A0A0L9V3R8, A0A0L9VE43
Mixed, incl. Transcription factor MYC1-like, bHLH domain, and Protein of unknown function (DUF1677): A0A0L9TN61, A0A0L9U1N0, A0A0L9UF87, A0A0L9UNP4, A0A0L9UY83, A0A0L9VPR3
Mixed, incl. Glycosyl transferase family 2, and Chloroplast accumulation movement: A0A0L9T672, A0A0L9TBG8, A0A0L9TFA5, A0A0L9TFE4, A0A0L9TJU4, A0A0L9TPI9, A0A0L9TX66, A0A0L9TZG2, A0A0L9UFB1, A0A0L9UU46, A0A0L9UWM7, A0A0L9UX04, A0A0L9V3N4, A0A0L9V7T3, A0A0L9VDI6, A0A0L9VS62, VaPIN2
Mixed, incl. Glycosyl transferase family 2, and Mediator of RNA polymerase II transcription subunit 26a/b-like: A0A0L9TBG8, A0A0L9TFA5, A0A0L9TFE4, A0A0L9TJU4, A0A0L9TPI9, A0A0L9UU46, A0A0L9UX04, A0A0L9V3N4, A0A0L9V7T3, A0A0L9VS62
Mixed, incl. Root cap, and Glycosyl transferase family 2: A0A0L9TBG8, A0A0L9TFA5, A0A0L9TJU4, A0A0L9V3N4, A0A0L9V7T3
U2AF complex: A0A0L9TFK6, A0A0L9TTI5, A0A0L9U070, A0A0L9UK32, A0A0L9UL65, A0A0L9UMZ4, A0A0L9UNK6, A0A0L9UTU0, A0A0L9UUQ3, A0A0L9VGR2, A0A0L9VQL5
Mixed, incl. Mediator of RNA polymerase II transcription subunit 26a/b-like, and Wound-induced protein WI12: A0A0L9TFE4, A0A0L9TPI9, A0A0L9UU46, A0A0L9UX04, A0A0L9VS62
Mostly uncharacterized, incl. Zf-FLZ domain, and Inactive poly [ADP-ribose] polymerase RCD1/SRO1-5: A0A0L9T685, A0A0L9TCZ2, A0A0L9TDJ8, A0A0L9TFL7, A0A0L9TN72, A0A0L9TPE9, A0A0L9TPN2, A0A0L9TQB2, A0A0L9TZ88, A0A0L9U0S3, A0A0L9U0T9, A0A0L9U3W3, A0A0L9U885, A0A0L9U913, A0A0L9UA67, A0A0L9UCX3, A0A0L9UEJ4, A0A0L9UGI2, A0A0L9UMT9, A0A0L9UNQ6, A0A0L9UPN9, A0A0L9UPS8, A0A0L9UPV5, A0A0L9US39, A0A0L9UWF4, A0A0L9V2F9, A0A0L9V2L9, A0A0L9V6M1, A0A0L9V8K7, A0A0L9V975, A0A0L9VDH2, A0A0L9VFG9, A0A0L9VFK2, A0A0L9VK44
Mostly uncharacterized, incl. Zf-FLZ domain, and Cholesterol-capturing domain: A0A0L9T685, A0A0L9TCZ2, A0A0L9TDJ8, A0A0L9TN72, A0A0L9TPE9, A0A0L9TPN2, A0A0L9U0S3, A0A0L9U0T9, A0A0L9U3W3, A0A0L9U913, A0A0L9UA67, A0A0L9UEJ4, A0A0L9UGI2, A0A0L9UPS8, A0A0L9UPV5, A0A0L9UWF4, A0A0L9V2F9, A0A0L9V975, A0A0L9VFK2
Mostly uncharacterized, incl. Cholesterol-capturing domain, and FCS-Like Zinc finger 1/2/3: A0A0L9TDJ8, A0A0L9TPE9, A0A0L9TPN2, A0A0L9U0T9, A0A0L9U3W3, A0A0L9U913, A0A0L9UA67, A0A0L9UEJ4, A0A0L9UPV5, A0A0L9UWF4, A0A0L9V2F9, A0A0L9V975, A0A0L9VFK2
Mixed, incl. Cholesterol-capturing domain, and FCS-Like Zinc finger 1/2/3: A0A0L9TPN2, A0A0L9U0T9, A0A0L9U3W3, A0A0L9UA67, A0A0L9UPV5, A0A0L9V2F9, A0A0L9V975
U2AF complex: A0A0L9TFK6, A0A0L9TTI5, A0A0L9UK32, A0A0L9UMZ4, A0A0L9UTU0
Mixed, incl. Hemerythrin-like, and Zf-FLZ domain: A0A0L9T685, A0A0L9TCZ2, A0A0L9TN72, A0A0L9U0S3, A0A0L9UGI2, A0A0L9UPS8
Mostly uncharacterized, incl. CBS domain, and FCS-Like Zinc finger 1/2/3: A0A0L9TFL7, A0A0L9TQB2, A0A0L9TZ88, A0A0L9U885, A0A0L9UCX3, A0A0L9UMT9, A0A0L9UNQ6, A0A0L9UPN9, A0A0L9V2L9, A0A0L9V6M1, A0A0L9V8K7, A0A0L9VFG9, A0A0L9VK44
Mixed, incl. FCS-Like Zinc finger 1/2/3, and Mismatch repair (MMR) directed by MSH2:MSH3 (MutSbeta): A0A0L9TQB2, A0A0L9UMT9, A0A0L9UPN9, A0A0L9V6M1, A0A0L9VK44
Mixed, incl. CBS domain, and Protein OBERON: A0A0L9TFL7, A0A0L9TZ88, A0A0L9U885, A0A0L9V2L9, A0A0L9V8K7, A0A0L9VFG9
AUX/IAA family, and Transport inhibitor response 1 domain: A0A0L9T3J3, A0A0L9TBR8, A0A0L9TEL5, A0A0L9TIT5, A0A0L9TK76, A0A0L9TKW9, A0A0L9TRG7, A0A0L9TS63, A0A0L9TTK3, A0A0L9TUL4, A0A0L9TWP5, A0A0L9TX29, A0A0L9TYG2, A0A0L9TYW5, A0A0L9U0T0, A0A0L9U423, A0A0L9U5J9, A0A0L9U9U4, A0A0L9U9X8, A0A0L9UB68, A0A0L9UGH9, A0A0L9UP24, A0A0L9V6B6, A0A0L9VDB1, A0A0L9VTH1
AUX/IAA family, and Transport inhibitor response 1 domain: A0A0L9T3J3, A0A0L9TBR8, A0A0L9TEL5, A0A0L9TKW9, A0A0L9TRG7, A0A0L9TS63, A0A0L9TUL4, A0A0L9TWP5, A0A0L9TYG2, A0A0L9TYW5, A0A0L9U0T0, A0A0L9U5J9, A0A0L9U9U4, A0A0L9U9X8, A0A0L9UB68, A0A0L9UGH9, A0A0L9VDB1, A0A0L9VTH1
AUX/IAA family, and Transport inhibitor response 1 domain: A0A0L9T3J3, A0A0L9TKW9, A0A0L9TRG7, A0A0L9TS63, A0A0L9TUL4, A0A0L9TWP5, A0A0L9TYG2, A0A0L9TYW5, A0A0L9U5J9, A0A0L9U9U4, A0A0L9U9X8, A0A0L9UB68, A0A0L9VTH1
Transport inhibitor response 1 domain, and AUX/IAA protein: A0A0L9TKW9, A0A0L9TUL4, A0A0L9TWP5, A0A0L9TYW5, A0A0L9U9U4
AUX/IAA family: A0A0L9T3J3, A0A0L9TRG7, A0A0L9TYG2, A0A0L9U5J9, A0A0L9UB68, A0A0L9VTH1
Mixed, incl. Heavy metal-associated isoprenylated plant protein 4/7/8/17/18/19, and Isoamyl acetate-hydrolyzing esterase Iah1-like: A0A0L9TIT5, A0A0L9TK76, A0A0L9TTK3, A0A0L9TX29, A0A0L9U423, A0A0L9UP24, A0A0L9V6B6
Mostly uncharacterized, incl. Vacuolar protein sorting-associated protein 62, and Casparian strip membrane protein domain: A0A0L9T966, A0A0L9TAM3, A0A0L9TAN4, A0A0L9TB31, A0A0L9TBY4, A0A0L9TC54, A0A0L9TD46, A0A0L9TDY6, A0A0L9TFS7, A0A0L9THB3, A0A0L9TIC4, A0A0L9TLI8, A0A0L9TME7, A0A0L9TSY3, A0A0L9TTQ7, A0A0L9TTR0, A0A0L9TU78, A0A0L9TWK4, A0A0L9TXL7, A0A0L9U320, A0A0L9U3V9, A0A0L9U5W4, A0A0L9U9Z5, A0A0L9UA29, A0A0L9UG41, A0A0L9UHB4, A0A0L9UL79, A0A0L9UP05, A0A0L9URJ0, A0A0L9UX39, A0A0L9UZL9, A0A0L9V713, A0A0L9V916, A0A0L9VDQ1, A0A0L9VEK0, A0A0L9VGC0, A0A0L9VIV4, A0A0L9VJ11, A0A0L9VJ77, A0A0L9VKT8, A0A0L9VQM9, A0A0L9VQV5, A0A0L9VU85
Mostly uncharacterized, incl. Vacuolar protein sorting-associated protein 62, and Casparian strip membrane protein domain: A0A0L9T966, A0A0L9TAM3, A0A0L9TAN4, A0A0L9TB31, A0A0L9TBY4, A0A0L9TC54, A0A0L9TD46, A0A0L9TDY6, A0A0L9TFS7, A0A0L9THB3, A0A0L9TIC4, A0A0L9TLI8, A0A0L9TME7, A0A0L9TSY3, A0A0L9TTQ7, A0A0L9TTR0, A0A0L9TU78, A0A0L9TXL7, A0A0L9U320, A0A0L9U3V9, A0A0L9U5W4, A0A0L9UA29, A0A0L9UG41, A0A0L9UL79, A0A0L9UP05, A0A0L9URJ0, A0A0L9UX39, A0A0L9V713, A0A0L9V916, A0A0L9VDQ1, A0A0L9VEK0, A0A0L9VGC0, A0A0L9VIV4, A0A0L9VKT8, A0A0L9VQM9, A0A0L9VQV5, A0A0L9VU85
Mostly uncharacterized, incl. Vacuolar protein sorting-associated protein 62, and Oleosin: A0A0L9T966, A0A0L9TAM3, A0A0L9TAN4, A0A0L9TB31, A0A0L9TBY4, A0A0L9TC54, A0A0L9TD46, A0A0L9TDY6, A0A0L9TFS7, A0A0L9THB3, A0A0L9TIC4, A0A0L9TLI8, A0A0L9TME7, A0A0L9TSY3, A0A0L9TTR0, A0A0L9TU78, A0A0L9TXL7, A0A0L9U3V9, A0A0L9U5W4, A0A0L9UA29, A0A0L9UG41, A0A0L9UL79, A0A0L9UP05, A0A0L9URJ0, A0A0L9V916, A0A0L9VDQ1, A0A0L9VEK0, A0A0L9VGC0, A0A0L9VIV4, A0A0L9VKT8, A0A0L9VQV5, A0A0L9VU85
Mixed, incl. Oleosin, and Vacuolar protein sorting-associated protein 62: A0A0L9TAM3, A0A0L9TB31, A0A0L9TBY4, A0A0L9TC54, A0A0L9TD46, A0A0L9TDY6, A0A0L9THB3, A0A0L9TSY3, A0A0L9TU78, A0A0L9TXL7, A0A0L9U3V9, A0A0L9U5W4, A0A0L9UG41, A0A0L9URJ0, A0A0L9V916, A0A0L9VEK0, A0A0L9VGC0, A0A0L9VIV4, A0A0L9VQV5, A0A0L9VU85
Mostly uncharacterized, incl. Uncharacterized membrane protein At3g27390-like, and Oleosin: A0A0L9TC54, A0A0L9TD46, A0A0L9TDY6, A0A0L9TSY3, A0A0L9TU78, A0A0L9U3V9, A0A0L9U5W4, A0A0L9URJ0, A0A0L9VIV4, A0A0L9VQV5, A0A0L9VU85
Mixed, incl. Uncharacterized membrane protein At3g27390-like, and BTB/POZ domain: A0A0L9TDY6, A0A0L9TSY3, A0A0L9TU78, A0A0L9U5W4, A0A0L9URJ0, A0A0L9VQV5
Mixed, incl. Lipid droplet, and Plantacyanin: A0A0L9TAM3, A0A0L9TB31, A0A0L9UG41, A0A0L9V916, A0A0L9VEK0, A0A0L9VGC0
Mixed, incl. EGF domain, unclasssified subfamily, and Casparian strip membrane protein: A0A0L9T966, A0A0L9TAN4, A0A0L9TME7, A0A0L9TTR0, A0A0L9UA29, A0A0L9UP05, A0A0L9VDQ1
Molecular chaperone regulator BAG, and BTB/POZ domain: A0A0L9TWK4, A0A0L9U9Z5, A0A0L9UHB4, A0A0L9VJ11, A0A0L9VJ77
Mixed, incl. Luc7-related, and Protein of unknown function DUF3245: A0A0L9TC61, A0A0L9TIB6, A0A0L9TV59, A0A0L9U0B0, A0A0L9U2K3, A0A0L9U2Q3, A0A0L9V1C4, A0A0L9V971
TATA-binding protein-associated factor Mot1, and Negative cofactor 2 complex: A0A0L9TRA6, A0A0L9UKN4, A0A0L9UUM3, A0A0L9UVS7, A0A0L9V8I8, A0A0L9V9J4
Mixed, incl. Zinc finger protein WIP, and Neprosin activation peptide: A0A0L9T487, A0A0L9T4Y8, A0A0L9U2T4, A0A0L9UHE3, A0A0L9UN09, A0A0L9UTT8, A0A0L9V6E6
Methyltransferase type 11, and Polygalacturonase activity: A0A0L9UX00, A0A0L9UZV8, A0A0L9V6Y3, A0A0L9V8X2, A0A0L9VHS5
Mixed, incl. CASP-like protein 5, and Outer mitochondrial membrane protein complex: A0A0L9TUQ5, A0A0L9U8U2, A0A0L9UEA5, A0A0L9V706, A0A0L9VTW2
Mixed, incl. Polysaccharide biosynthesis, and Methyl-CpG-binding domain-containing protein 10/11: A0A0L9TEF7, A0A0L9TRI0, A0A0L9U6V8, A0A0L9UD04, A0A0L9UJ47, A0A0L9UM46, A0A0L9V9Z8
Mixed, incl. Mitochondrial mRNA modification, and Cytidine to uridine editing: A0A0L9TC10, A0A0L9TI62, A0A0L9TUM8, A0A0L9UD63, A0A0L9UDC2, A0A0L9UHH2, A0A0L9UQ31, A0A0L9V4A2, A0A0L9VDX9, A0A0L9VGF6, A0A0L9VJ53
